Medtr2g088170 targets
Medicago truncatula, PlantRegMap

Method: promoter scan with the factor's binding motif, no further support

Genes with the motif in their promoter (786):
Medtr3g435230, Medtr2g079310, Medtr6g071350, Medtr4g063815, Medtr8g017945, Medtr6g046370, Medtr4g129180, Medtr3g088610, Medtr2g085005, Medtr4g068365, Medtr4g027800, Medtr1g019770, Medtr7g057780, Medtr8g085580, Medtr7g053200, Medtr8g015660, Medtr4g132250, Medtr6g047590, Medtr6g017325, Medtr4g107890, Medtr3g037400, Medtr8g099160, Medtr0085s0030, Medtr3g014160, Medtr6g077950,
Medtr3g085290, Medtr5g005680, Medtr2g014690, Medtr4g125600, Medtr2g041220, Medtr4g033230, Medtr1g037100, Medtr8g015580, Medtr3g096357, Medtr7g079180, Medtr4g049830, Medtr2g093180, Medtr1g063230, Medtr5g006660, Medtr3g006500, Medtr1g062840, Medtr2g084130, Medtr2g091165, Medtr1g026840, Medtr8g068060, Medtr4g123080, Medtr3g089170, Medtr2g102010, Medtr1g112950, Medtr8g087780,
Medtr8g089420, Medtr4g005730, Medtr3g037700, Medtr1g036200, Medtr4g015260, Medtr5g004630, Medtr4g108340, Medtr4g114550, Medtr7g024350, Medtr5g095010, Medtr7g029655, Medtr3g050860, Medtr3g448460, Medtr8g024770, Medtr0909s0020, Medtr3g100390, Medtr2g435540, Medtr7g044770, Medtr1g015500, Medtr2g076920, Medtr7g092130, Medtr0353s0030, Medtr3g466090, Medtr4g068580, Medtr8g010730,
Medtr1g026590, Medtr8g099700, Medtr4g036225, Medtr8g102650, Medtr7g053390, Medtr7g005970, Medtr2g079330, Medtr2g010110, Medtr4g101640, Medtr8g023770, Medtr5g093030, Medtr1g007450, Medtr4g010000, Medtr1g071370, Medtr3g110172, Medtr8g107343, Medtr7g072870, Medtr4g036415, Medtr2g034340, Medtr8g468240, Medtr4g006830, Medtr3g073010, Medtr2g034020, Medtr7g057340, Medtr7g050365,
Medtr1g036210, Medtr2g093330, Medtr5g029630, Medtr1g115465, Medtr3g011190, Medtr1g040610, Medtr7g082990, Medtr6g016895, Medtr2g450730, Medtr3g098100, Medtr3g006580, Medtr8g092870, Medtr8g469050, Medtr4g108060, Medtr1g030680, Medtr5g077100, Medtr3g109290, Medtr1g015510, Medtr1g028600, Medtr5g096593, Medtr4g112840, Medtr2g083160, Medtr1g072400, Medtr2g090405, Medtr1g093120,
Medtr6g025320, Medtr3g037510, Medtr4g021037, Medtr3g014220, Medtr3g011250, Medtr8g094880, Medtr8g074070, Medtr5g010910, Medtr5g024940, Medtr3g029900, Medtr8g069840, Medtr6g076200, Medtr7g078580, Medtr8g099210, Medtr6g083980, Medtr8g021060, Medtr3g104100, Medtr1g026310, Medtr4g122635, Medtr2g072340, Medtr2g083870, Medtr3g089140, Medtr6g008840, Medtr1g093670, Medtr1g109550,
Medtr1g060740, Medtr1g070465, Medtr2g005240, Medtr2g059730, Medtr6g016430, Medtr4g101450, Medtr5g093040, Medtr1g085310, Medtr3g466300, Medtr5g077750, Medtr5g086770, Medtr4g128810, Medtr1g080427, Medtr4g055290, Medtr3g019920, Medtr1g040560, Medtr5g013570, Medtr7g103540, Medtr4g101650, Medtr0291s0060, Medtr3g068165, Medtr3g009020, Medtr4g037015, Medtr3g014240, Medtr2g039390,
Medtr4g087280, Medtr4g117510, Medtr4g132770, Medtr4g131905, Medtr8g094905, Medtr1g041240, Medtr3g009510, Medtr8g432370, Medtr2g081920, Medtr5g038110, Medtr1g072300, Medtr1g069195, Medtr5g076820, Medtr5g087960, Medtr1g072790, Medtr7g073590, Medtr2g437560, Medtr4g027400, Medtr8g106170, Medtr7g014950, Medtr1g097140, Medtr4g050400, Medtr1g073010, Medtr8g076210, Medtr4g045800,
Medtr0159s0070, Medtr3g064475, Medtr4g128220, Medtr2g030310, Medtr8g098595, Medtr4g017250, Medtr7g417710, Medtr4g087250, Medtr5g016260, Medtr2g077640, Medtr1g015290, Medtr4g030780, Medtr5g040340, Medtr2g067410, Medtr5g076090, Medtr4g075080, Medtr5g083210, Medtr7g072680, Medtr5g043110, Medtr2129s0010, Medtr0159s0050, Medtr1g088710, Medtr1g044155, Medtr8g099800, Medtr8g038490,
Medtr4g093175, Medtr2g036480, Medtr5g083580, Medtr7g081280, Medtr8g080020, Medtr3g102790, Medtr3g452790, Medtr1g026430, Medtr2g010300, Medtr4g049540, Medtr0169s0020, Medtr7g033910, Medtr2g020480, Medtr2g105390, Medtr2g045630, Medtr7g111520, Medtr7g056290, Medtr7g034290, Medtr5g075310, Medtr7g034380, Medtr6g016545, Medtr2g070630, Medtr4g005860, Medtr3g096190, Medtr2g018105,
Medtr4g012757, Medtr8g007175, Medtr8g080740, Medtr5g061825, Medtr1g475250, Medtr3g097460, Medtr1g113010, Medtr1g041790, Medtr3g010920, Medtr8g031800, Medtr1g076480, Medtr8g086080, Medtr8g077135, Medtr8g042820, Medtr1g092520, Medtr5g037210, Medtr3g005220, Medtr1g032490, Medtr6g075280, Medtr3g005103, Medtr7g026870, Medtr3g110072, Medtr1g069545, Medtr6g053620, Medtr8g076340,
Medtr2g100020, Medtr5g038850, Medtr6g080660, Medtr0003s0590, Medtr5g039660, Medtr2g008410, Medtr1g060530, Medtr2g095030, Medtr6g055210, Medtr7g109460, Medtr4g074500, Medtr3g082900, Medtr5g017710, Medtr6g021730, Medtr1g018410, Medtr7g028432, Medtr4g052810, Medtr0470s0020, Medtr2g084695, Medtr5g088660, Medtr8g066823, Medtr6g078190, Medtr5g098000, Medtr3g465350, Medtr8g027430,
Medtr3g006590, Medtr5g019160, Medtr4g033265, Medtr8g072150, Medtr4g052070, Medtr0097s0020, Medtr5g019790, Medtr4g117230, Medtr7g109380, Medtr4g077800, Medtr3g023330, Medtr4g107760, Medtr0042s0030, Medtr2g040580, Medtr8g069590, Medtr1g114170, Medtr1g116370, Medtr2g066890, Medtr8g024640, Medtr7g095890, Medtr4g008660, Medtr2g026310, Medtr0043s0050, Medtr7g071710, Medtr5g017830,
Medtr8g086000, Medtr3g011355, Medtr7g101840, Medtr1g067450, Medtr6g021740, Medtr8g091660, Medtr2g095290, Medtr2g023980, Medtr2g015820, Medtr6g034550, Medtr2g437680, Medtr2g018345, Medtr2g067670, Medtr5g032820, Medtr8g014080, Medtr2g060420, Medtr4g086450, Medtr7g085450, Medtr4g047870, Medtr7g013590, Medtr2g033020, Medtr2g046090, Medtr4g131840, Medtr4g026550, Medtr4g092565,
Medtr6g084900, Medtr2g011590, Medtr7g069310, Medtr2g103430, Medtr2g100150, Medtr4g117220, Medtr8g461330, Medtr1g060090, Medtr3g098270, Medtr1g062850, Medtr7g091690, Medtr8g005880, Medtr2g035580, Medtr2g101420, Medtr2g105560, Medtr3g064660, Medtr1g037490, Medtr7g018240, Medtr5g055930, Medtr5g018000, Medtr7g050860, Medtr5g077600, Medtr4g084160, Medtr7g107380, Medtr4g068447,
Medtr8g078270, Medtr1g007460, Medtr2g094410, Medtr7g078370, Medtr4g051340, Medtr5g094190, Medtr7g096030, Medtr7g098080, Medtr6g004130, Medtr4g109100, Medtr7g118260, Medtr1g418505, Medtr5g069390, Medtr3g069970, Medtr3g061390, Medtr8g069530, Medtr1g038960, Medtr4g088455, Medtr3g085280, Medtr3g101680, Medtr6g016420, Medtr2g013850, Medtr6g478170, Medtr4g006715, Medtr1g047080,
Medtr7g092600, Medtr5g020580, Medtr5g026700, Medtr2g104070, Medtr3g074680, Medtr5g069690, Medtr6g084090, Medtr8g018340, Medtr4g105550, Medtr4g026180, Medtr5g004960, Medtr3g068160, Medtr7g028250, Medtr3g461030, Medtr2g093060, Medtr0063s0100, Medtr4g081270, Medtr8g019320, Medtr2g078900, Medtr1g025830, Medtr4g074040, Medtr7g092180, Medtr5g085150, Medtr8g058547, Medtr2g012900,
Medtr5g062900, Medtr1g062580, Medtr3g006740, Medtr3g436540, Medtr3g092110, Medtr1046s0010, Medtr5g097500, Medtr1g022255, Medtr2g069310, Medtr1g081830, Medtr1g032210, Medtr2g040770, Medtr3g118530, Medtr2g021155, Medtr8g479440, Medtr1g012160, Medtr2g026800, Medtr5g066650, Medtr7g026940, Medtr0505s0020, Medtr3g073880, Medtr8g080210, Medtr8g090235, Medtr0448s0020, Medtr4g131010,
Medtr3g452020, Medtr3g052580, Medtr7g097020, Medtr4g028790, Medtr4g078820, Medtr4g084530, Medtr4g053665, Medtr7g090650, Medtr5g068940, Medtr5g082590, Medtr7g033240, Medtr7g405770, Medtr3g115640, Medtr1g083180, Medtr1g044730, Medtr8g021280, Medtr1g078190, Medtr2g039310, Medtr3g060820, Medtr7g029070, Medtr1g014070, Medtr8g062337, Medtr4g052290, Medtr7g083440, Medtr5g041755,
Medtr7g031840, Medtr8g052490, Medtr6g018660, Medtr7g053480, Medtr4g007840, Medtr4g093770, Medtr5g007660, Medtr3g034940, Medtr2g105190, Medtr4g087560, Medtr2g449790, Medtr6g084330, Medtr5g007030, Medtr3g049070, Medtr8g012200, Medtr4g070820, Medtr1g056280, Medtr4g073950, Medtr3g030700, Medtr3g055920, Medtr0029s0090, Medtr5g034420, Medtr3g096670, Medtr8g023010, Medtr1g046510,
Medtr8g027435, Medtr8g032980, Medtr7g116320, Medtr4g068320, Medtr6g478160, Medtr1g051385, Medtr6g025540, Medtr8g091510, Medtr4g093845, Medtr6g015880, Medtr5g009635, Medtr1g076130, Medtr5g021110, Medtr2g006770, Medtr4g130770, Medtr1g105690, Medtr5g062800, Medtr8g062440, Medtr7g101830, Medtr4g088920, Medtr4g127810, Medtr1g023180, Medtr8g106700, Medtr6g070880, Medtr7g079260,
Medtr1g114050, Medtr3g040790, Medtr1g026078, Medtr5g096570, Medtr5g080800, Medtr3g058970, Medtr4g093840, Medtr4g116040, Medtr4g019990, Medtr6g004040, Medtr4g094678, Medtr3g009980, Medtr7g065810, Medtr0019s0320, Medtr5g065590, Medtr1g050640, Medtr5g073490, Medtr2g090810, Medtr2g047855, Medtr3g105250, Medtr1g032220, Medtr2g082655, Medtr5g059445, Medtr4g013315, Medtr2g031670,
Medtr4g107900, Medtr7g104550, Medtr2g105230, Medtr7g106580, Medtr3g011350, Medtr3g007270, Medtr8g466930, Medtr3g026200, Medtr6g027910, Medtr3g467550, Medtr7g417780, Medtr5g023960, Medtr2090s0010, Medtr1g085570, Medtr2g073380, Medtr7g075870, Medtr4g112610, Medtr6g009010, Medtr3g466350, Medtr7g018290, Medtr5g077770, Medtr4g063220, Medtr7g101220, Medtr4g098970, Medtr6g089250,
Medtr6g071420, Medtr5g013020, Medtr4g125360, Medtr3g053040, Medtr7g090640, Medtr6g014950, Medtr7g053240, Medtr3g054080, Medtr1g061540, Medtr1g115550, Medtr8g063600, Medtr1g114520, Medtr8g011850, Medtr1g083145, Medtr1094s0010, Medtr3g087300, Medtr7g111980, Medtr5g033030, Medtr2g006300, Medtr5g076190, Medtr3g097290, Medtr5g082190, Medtr7g022750, Medtr2g012570, Medtr1g102410,
Medtr2g066040, Medtr3g015530, Medtr1g038900, Medtr5g006540, Medtr3g019030, Medtr8g033010, Medtr8g023140, Medtr8g042780, Medtr8g030590, Medtr2g038290, Medtr0007s0440, Medtr4g076450, Medtr8g071940, Medtr2g426100, Medtr6g477740, Medtr2g033830, Medtr5g089780, Medtr4g048530, Medtr4g130190, Medtr0078s0060, Medtr6g044560, Medtr2g086950, Medtr1g037720, Medtr1g021250, Medtr2g059630,
Medtr4g106750, Medtr7g072690, Medtr7g058900, Medtr4g024780, Medtr0097s0060, Medtr8g067310, Medtr7g072550, Medtr5g020300, Medtr8g036660, Medtr1g030010, Medtr8g085800, Medtr3g067615, Medtr3g067935, Medtr7g114365, Medtr1g080300, Medtr8g103850, Medtr5g029875, Medtr1g050730, Medtr1g054905, Medtr1g013630, Medtr5g014290, Medtr6g464510, Medtr1g042730, Medtr4g100750, Medtr4g052570,
Medtr4g103590, Medtr8g021330, Medtr5g070160, Medtr2g027290, Medtr4g051890, Medtr1g087510, Medtr5g040180, Medtr7g005290, Medtr2g096770, Medtr3g060290, Medtr7g084360, Medtr3g098680, Medtr4g123980, Medtr2g047220, Medtr8g046070, Medtr7g066470, Medtr0514s0010, Medtr4g485610, Medtr7g084720, Medtr2g031810, Medtr1g080840, Medtr5g092970, Medtr6g041950, Medtr8g076470, Medtr5g061340,
Medtr3g062313, Medtr7g028623, Medtr4g076990, Medtr3g015440, Medtr5g067980, Medtr7g022360, Medtr2g017975, Medtr4g078170, Medtr0012s0140, Medtr8g096340, Medtr3g077340, Medtr8g012350, Medtr4g058970, Medtr4g022900, Medtr4g008590, Medtr7g065265, Medtr4g011910, Medtr8g010720, Medtr0250s0020, Medtr5g017000, Medtr1g048330, Medtr3g071050, Medtr2g084010, Medtr1g077010, Medtr0170s0020,
Medtr7g077010, Medtr3g081270, Medtr2g101430, Medtr7g099910, Medtr3g026990, Medtr5g053540, Medtr7g106660, Medtr8g098695, Medtr2g076140, Medtr3g074930, Medtr2g023780, Medtr7g029010, Medtr3g078580, Medtr1g096750, Medtr0014s0180, Medtr5g021020, Medtr2g054380, Medtr5g019170, Medtr6g011360, Medtr5g095120, Medtr3g025550, Medtr8g088920, Medtr3g104675, Medtr3g467380, Medtr4g056320,
Medtr7g103410, Medtr5g015580, Medtr1g105725, Medtr7g092645, Medtr0044s0300, Medtr5g022690, Medtr5g039880, Medtr3g060650, Medtr3g074640, Medtr2g066760, Medtr5g089410, Medtr6g092010, Medtr2g094850, Medtr2g010145, Medtr0328s0040, Medtr4g119840, Medtr8g088670, Medtr1g029720, Medtr8g101230, Medtr5g080390, Medtr1388s0010, Medtr4g070810, Medtr1g044480, Medtr8g487700, Medtr4g031770,
Medtr8g018980, Medtr1g046590, Medtr4g125970, Medtr8g005080, Medtr7g108535, Medtr4g074640, Medtr5g048850, Medtr2g044430, Medtr3g073005, Medtr8g027845, Medtr2g048830, Medtr6g465230, Medtr5g040090, Medtr1g086095, Medtr4g115670, Medtr3g086910, Medtr6g022180, Medtr4g125670, Medtr8g031810, Medtr6g033065, Medtr7g077260, Medtr3g107930, Medtr5g097460, Medtr8g009560, Medtr5g014980,
Medtr7g034050, Medtr1g087320, Medtr2g089320, Medtr3g073640, Medtr8g024650, Medtr1061s0010, Medtr2g007120, Medtr4g057515, Medtr3g091650, Medtr5g013780, Medtr2g099010
